Protein modification > glycosylation > N-linked glycosylation > oligosaccharyl transferase (OST) complex > component OST2
Selaginella moellendorffii, MapMan bin assignment (PLAZA 5.0)

Identifier: 18.1.1.5.2
Parent bin: Protein modification > glycosylation > N-linked glycosylation > oligosaccharyl transferase (OST) complex

Genes assigned to this bin (1):
- SMO117G0136
